Digestion and absorption

Organism: Canis familiaris
Source: Reactome R-CFA-8963743

Inferred computationally, by protein orthology, from the curated human pathway; names of forms and residue numbers follow that pathway's proteins.

Contains the pathways:
- Digestion
- Intestinal absorption

Genes (sub-pathways included) (17): ALPI, CHIA, GUCA2A, GUCA2B, GUCY2C, LCT, LIPF, LOC119879923, LOC119881527, LOC489640, MGAM, NPC1L1, PIR, PNLIPRP3, SI, SLC2A2, SLC5A1